MapMan bin: Protein modification > phosphorylation > protein serine/threonine phosphatase superfamily > PPM/PP2C Mn/Mg-dependent phosphatase families > clade J phosphatase
Species: Musa acuminata
Database: MapMan bin assignment (PLAZA 5.0)
Identifier: 18.4.25.2.10
Parent bin: Protein modification > phosphorylation > protein serine/threonine phosphatase superfamily > PPM/PP2C Mn/Mg-dependent phosphatase families

Genes assigned to this bin (1):
- Ma02_g10780
